Valine, leucine and isoleucine degradation in Aeropyrum pernix (strain ATCC 700893 / DSM 11879 / JCM 9820 / NBRC 100138 / K1)
Subsystem of Path2Models BMID000000142009, a genome-scale metabolic model of Aeropyrum pernix (strain ATCC 700893 / DSM 11879 / JCM 9820 / NBRC 100138 / K1). It holds 15 reactions and 22 genes.
The model assigns no subsystems; reactions are grouped by the KEGG pathway of their KEGG reaction, so a group may be only a fragment of its pathway. Arrows are two-way because the pipeline did not curate directions.

- H(+) + CoA + (3S)-3-hydroxy-3-methylglutaryl-CoA(5-) <=> acetoacetyl-CoA(4-) + H2O + acetyl-CoA(4-) in the intracellular. acetyl-CoA:acetoacetyl-CoA C-acetyltransferase (thioester-hydrolysing, carboxymethyl-forming) (EC 2.3.3.10, 4.1.3.5), encoded by APE_1873_1. KEGG R01978.
- CoA + acetoacetyl-CoA(4-) <=> 2 acetyl-CoA(4-) in the intracellular. Acetyl-CoA:acetyl-CoA C-acetyltransferase (EC 2.3.1.16, 2.3.1.9), encoded by APE_0929_1 or APE_RS07075 [APE_2108] or APE_2382_1 or APE_RS08010 [APE_2384]. KEGG R00238.
- CoA + 2-methylacetoacetyl-CoA(4-) <=> acetyl-CoA(4-) + propionyl-CoA(4-) in the intracellular. acetyl-CoA:propanoyl-CoA 2-C-acetyltransferase (EC 2.3.1.16, 2.3.1.9), encoded by APE_1872_1. KEGG R00927.
- succinyl-CoA(5-) <=> (R)-methylmalonyl-CoA(5-) in the intracellular. (R)-Methylmalonyl-CoA CoA-carbonylmutase (EC 5.4.99.2), encoded by APE_1686_1 or APE_RS05655 [APE_1687]. KEGG R00833.
- AH2 + methacrylyl-CoA <=> isobutyryl-CoA + an oxidized electron acceptor in the intracellular. 2-methylpropanoyl-CoA:(acceptor) 2,3-oxidoreductase (EC 1.3.8.1, 1.3.8.7, 1.3.99.-, 1.3.99.12), encoded by APE_0385_1 or APE_RS02695 [APE_0739] or APE_1681_1 or APE_2158_1 or APE_RS07920 [APE_2354]. KEGG R02661.
- AH2 + 2-methylbut-2-enoyl-CoA <=> 2-methylbutanoyl-CoA + an oxidized electron acceptor in the intracellular. (S)-2-methylbutanoyl-CoA:acceptor 2,3-oxidoreductase (EC 1.3.8.1, 1.3.8.7, 1.3.99.12, 1.3.99.2, 1.3.99.3), encoded by APE_0385_1 or APE_RS02695 [APE_0739] or APE_1681_1 or APE_2158_1 or APE_RS07920 [APE_2354]. KEGG R03172.
- dihydrolipoylprotein + 2-methylbutanoyl-CoA <=> CoA + [Dihydrolipoyllysine-residue (2-methylpropanoyl)transferase] S-(2-methylbutanoyl)dihydrolipoyllysine in the intracellular. (S)-2-methylbutanoyl-CoA:enzyme N6-(dihydrolipoyl)lysine S-(2-methylbutanoyl)transferase (EC 2.3.1.168), encoded by APE_1669_1. KEGG R03174.
- H(+) + [Dihydrolipoyllysine-residue (2-methylpropanoyl)transferase] S-(2-methylbutanoyl)dihydrolipoyllysine + Thiamine diphosphate <=> 2-Methyl-1-hydroxybutyl-TPP + Enzyme N6-(lipoyl)lysine in the intracellular. R07604 (EC 1.2.4.4), encoded by APE_1669_1. KEGG R07604.
- 2 H(+) + (S)-3-methyl-2-oxovalerate + Thiamine diphosphate <=> CO(2) + 2-Methyl-1-hydroxybutyl-TPP in the intracellular. R07603 (EC 1.2.4.4), encoded by APE_1669_1. KEGG R07603.
- H(+) + NADH(2-) + Enzyme N6-(lipoyl)lysine <=> dihydrolipoylprotein + NAD(+) in the intracellular. enzyme N6-(dihydrolipoyl)lysine:NAD+ oxidoreductase (EC 1.8.1.4), encoded by APE_1669_1 or APE_RS04975 [APE_1472] or APE_1473_1 or APE_2126_1 or APE_RS07140 [APE_2128] or APE_RS05625 [APE_1671] or APE_RS05630 [APE_1674] or APE_1677_1. KEGG R07618.
- 3-hydroxy-2-isobutyrate + NAD(+) <=> H(+) + NADH(2-) + (S)-methylmalonate semialdehyde in the intracellular. 3-Hydroxy-2-methylpropanoate:NAD+ oxidoreductase (EC 1.1.1.31, 1.1.1.35), encoded by APE_0756_1. KEGG R05066.
- H(+) + isovaleryl-CoA + FAD <=> H(+) + FADH2 + 3-methylbut-2-enoyl-CoA in the intracellular. 3-methylbutanoyl-CoA:(acceptor) 2,3-oxidoreductase (EC 1.3.8.4, 1.3.8.7, 1.3.99.10, 1.3.99.3), encoded by APE_0385_1 or APE_RS02695 [APE_0739] or APE_1681_1 or APE_2158_1 or APE_RS07920 [APE_2354]. KEGG R04095.
- 2-oxoglutarate + L-isoleucine zwitterion <=> (S)-3-methyl-2-oxovalerate + L-glutamate in the intracellular. L-Isoleucine:2-oxoglutarate aminotransferase (EC 2.6.1.42, 2.6.1.67), no gene assigned. KEGG R02199.
- 4-methyl-2-oxopentanoate + L-glutamate <=> L-leucine zwitterion + 2-oxoglutarate in the intracellular. L-Leucine:2-oxoglutarate aminotransferase (EC 2.6.1.42, 2.6.1.6, 2.6.1.67), no gene assigned. KEGG R01090.
- 3-methyl-2-oxobutanoate + L-glutamate <=> L-valine zwitterion + 2-oxoglutarate in the intracellular. L-Valine:2-oxoglutarate aminotransferase (EC 2.6.1.42, 2.6.1.6), no gene assigned. KEGG R01214.